Organism: Mus musculus (translated from human by orthology)

Regulation collected from pathway and interaction resources:
- Myc (Myc proto-oncogene protein) activates [this gene product] [SPIKE; PMID 17093053]
- Foxp3 (Forkhead box protein P3) regulates transcription of [this gene product] [HTRIdb; PMID 20554955]
- Binding partners, no direction known: Cenph [HINT, HuRI, IntAct; PMID 33961781, 35420891, 35525244, 36085283, 25416956, 32296183]; Cenpi [HINT, IntAct; PMID 33961781, 35420891, 35525244, 36085283, 24981860]

Target: Cenpk
Identifier: A0A0R4J037